# Methane metabolism - Allostella sp. ATCC 35155
KEGG pathway stel00680
Organism: Allostella sp. ATCC 35155 (Prokaryotes > Bacteria > Alphaproteobacteria > Allostella)
Genes are placed on KEGG's reference pathway by orthology. The organism may not use every step.
Class: Metabolism > Energy metabolism

Methane is metabolized principally by methanotrophs and methanogens in the global carbon cycle. Methanotrophs consume methane as the only source of carbon, while methanogens produce methane as a metabolic byproduct. Methylotrophs, which are microorganisms that can obtain energy for growth by oxidizing one-carbon compounds, such as methanol and methane, are situated between methanotrophs and methanogens. Methanogens can obtain energy for growth by converting a limited number of substrates to methane under anaerobic conditions. Three types of methanogenic pathways are known: CO2 to methane, methanol to methane, and acetate to methane. Methanogens use 2-mercaptoethanesulfonate (CoM; coenzyme M) as the terminal methyl carrier in methanogenesis and have four enzymes for CoM biosynthesis. Coenzyme B-Coenzyme M heterodisulfide reductase (Hdr), requiring for the final reaction steps of methanogenic pathway, is divided into two types: cytoplasmic HdrABC in most methanogens and membrane-bound HdrED in Methanosarcina species. In methanotrophs and methyltrophs methane is oxidized to form formaldehyde, which is at the diverging point for further oxidation to CO2 for energy source and assimilation for biosynthesis. There are three pathways that convert formaldehyde to C2 or C3 compounds: serine pathway, ribulose monophosphate pathway, and xylulose monophosphate pathway. The first two pathways are found in prokaryotes and the third is found in yeast. As a special case of methylotrophs, various amines can be used as carbon sources in trimethylamine metabolism.

Serine biosynthesis, glycerate-3P => serine (module M00020, complete in this genome)
(1) 3-Phospho-D-glycerate => 3-Phosphonooxypyruvate. 3-Phospho-D-glycerate + NAD+ <=> 3-Phosphonooxypyruvate + NADH + H+ (R01513, EC 1.1.1.95). Catalysed by D-3-phosphoglycerate dehydrogenase / 2-oxoglutarate reductase: STAQ_00960, STAQ_12090, STAQ_15070, STAQ_21780, STAQ_22710.
(2) 3-Phosphonooxypyruvate => O-Phospho-L-serine. O-Phospho-L-serine + 2-Oxoglutarate <=> 3-Phosphonooxypyruvate + L-Glutamate (R04173, EC 2.6.1.52). Catalysed by phosphoserine aminotransferase: STAQ_00970.
(3) O-Phospho-L-serine => L-Serine. O-Phospho-L-serine + H2O <=> L-Serine + Orthophosphate (R00582, EC 3.1.3.3). Catalysed by phosphoserine phosphatase: STAQ_28780.

Formaldehyde assimilation, serine pathway (module M00346, partly present)
(1) Glycine => L-Serine. 5,10-Methylenetetrahydrofolate + Glycine + H2O <=> Tetrahydrofolate + L-Serine (R00945, EC 2.1.2.1). Catalysed by glycine hydroxymethyltransferase: STAQ_39830, glyA (STAQ_22080).
(2) L-Serine => Hydroxypyruvate. L-Serine + Glyoxylate <=> Hydroxypyruvate + Glycine (R00588, EC 2.6.1.45). Catalysed by alanine-glyoxylate transaminase / serine-glyoxylate transaminase / serine-pyruvate transaminase: STAQ_14940, STAQ_28930.
(3) Hydroxypyruvate => D-Glycerate. Reaction R01388. No gene is listed for this step.
(4) D-Glycerate => 2-Phospho-D-glycerate. D-Glycerate + ATP <=> 2-Phospho-D-glycerate + ADP (R08572, EC 2.7.1.165). Catalysed by glycerate 2-kinase: STAQ_38090.
(5) 2-Phospho-D-glycerate <=> Phosphoenolpyruvate. 2-Phospho-D-glycerate <=> Phosphoenolpyruvate + H2O (R00658, EC 4.2.1.11). Catalysed by enolase 1/2/3: eno_2 (STAQ_40330), eno_1 (STAQ_23760).
(6) Phosphoenolpyruvate => Oxaloacetate. Orthophosphate + Oxaloacetate <=> H2O + Phosphoenolpyruvate + CO2 (R00345, EC 4.1.1.31). Catalysed by phosphoenolpyruvate carboxylase: STAQ_17360.
(7) Oxaloacetate => (S)-Malate. (S)-Malate + NAD+ <=> Oxaloacetate + NADH + H+ (R00342, EC 1.1.1.37). Catalysed by malate dehydrogenase: mdh (STAQ_43250).
(8) (S)-Malate => L-Malyl-CoA. Reaction R01256. No gene is listed for this step.
(9) L-Malyl-CoA => Glyoxylate. Reaction R00473. No gene is listed for this step.
(10) Glyoxylate => Glycine. Reaction R00588 (STAQ_14940, STAQ_28930), as in step 2 of module M00346.

Further reactions
  Acetate <=> Acetyl-CoA. ATP + Acetate + CoA <=> AMP + Diphosphate + Acetyl-CoA (R00235, EC 6.2.1.1). Catalysed by acetyl-CoA synthetase: acs (STAQ_36190), acsA_1 (STAQ_37750), acsA_2 (STAQ_45920), STAQ_03910, STAQ_18490.
  (2R)-O-Phospho-3-sulfolactate => (2R)-3-Sulfolactate. (2R)-O-Phospho-3-sulfolactate + H2O <=> (2R)-3-Sulfolactate + Orthophosphate (R05789, EC 3.1.3.71). Catalysed by 2-phosphosulfolactate phosphatase: comB (STAQ_37910).
  (2R)-3-Sulfolactate => 3-Sulfopyruvate. (2R)-3-Sulfolactate + NAD+ <=> 3-Sulfopyruvate + NADH + H+ (R07136, EC 1.1.1.37). Catalysed by malate dehydrogenase: mdh.
  Glycerone phosphate <=> D-Fructose 1,6-bisphosphate. D-Fructose 1,6-bisphosphate <=> Glycerone phosphate + D-Glyceraldehyde 3-phosphate (R01068, EC 4.1.2.13). Catalysed by fructose-bisphosphate aldolase, class I: STAQ_45170.
  D-Fructose 1,6-bisphosphate => D-Fructose 6-phosphate. D-Fructose 1,6-bisphosphate + H2O <=> D-Fructose 6-phosphate + Orthophosphate (R00762, EC 3.1.3.11). Catalysed by fructose-1,6-bisphosphatase II / sedoheptulose-1,7-bisphosphatase: gplX (STAQ_24840).
  D-Fructose 6-phosphate => D-Fructose 1,6-bisphosphate. ATP + D-Fructose 6-phosphate <=> ADP + D-Fructose 1,6-bisphosphate (R00756, EC 2.7.1.11). Catalysed by ATP-dependent phosphofructokinase / diphosphate-dependent phosphofructokinase: pfkA (STAQ_37590).
  L-Serine => 5,10-Methylenetetrahydromethanopterin. L-Serine + 5,6,7,8-Tetrahydromethanopterin <=> 5,10-Methylenetetrahydromethanopterin + Glycine + H2O (R09099, EC 2.1.2.1). Catalysed by glycine hydroxymethyltransferase: STAQ_39830, glyA.
  2-Phospho-D-glycerate <=> 3-Phospho-D-glycerate (R01518, EC 5.4.2.11, 5.4.2.12). Catalysed by 2,3-bisphosphoglycerate-independent phosphoglycerate mutase: gpmI (STAQ_42310); 2,3-bisphosphoglycerate-dependent phosphoglycerate mutase: STAQ_48290.
  Formate => CO2. Formate + NAD+ <=> H+ + CO2 + NADH (R00519, EC 1.17.1.9). Catalysed by formate dehydrogenase major subunit: fdsA (STAQ_01650); formate dehydrogenase iron-sulfur subunit: fdsB (STAQ_01640); formate dehydrogenase subunit delta: STAQ_01670; formate dehydrogenase subunit gamma: STAQ_01630.
  Pyruvate => Phosphoenolpyruvate. ATP + Pyruvate + H2O <=> AMP + Phosphoenolpyruvate + Orthophosphate (R00199, EC 2.7.9.2). Catalysed by pyruvate, water dikinase: ppsA (STAQ_10140).
  S-(Hydroxymethyl)glutathione => S-Formylglutathione. S-(Hydroxymethyl)glutathione + NAD+ <=> S-Formylglutathione + NADH + H+ (R06983, EC 1.1.1.284). Catalysed by S-(hydroxymethyl)glutathione dehydrogenase / alcohol dehydrogenase: STAQ_20130, STAQ_26560.
  S-Formylglutathione => Formate. S-Formylglutathione + H2O <=> Formate + Glutathione (R00527, EC 3.1.2.12). Catalysed by S-formylglutathione hydrolase: fghA (STAQ_20140).
  Methylamine => N-Methyl-L-glutamate. Methylamine + L-Glutamate <=> Ammonia + N-Methyl-L-glutamate (R01586, EC 2.1.1.21). Catalysed by methylamine---glutamate N-methyltransferase subunit A: STAQ_48930; methylamine---glutamate N-methyltransferase subunit B: STAQ_48940; methylamine---glutamate N-methyltransferase subunit C: glxD (STAQ_48950).
  N-Methyl-L-glutamate => Formaldehyde. N-Methyl-L-glutamate + Acceptor + H2O <=> L-Glutamate + Formaldehyde + Reduced acceptor (R00609, EC 1.5.99.5). Catalysed by methylglutamate dehydrogenase subunit A: STAQ_02050; methylglutamate dehydrogenase subunit B: STAQ_02040; methylglutamate dehydrogenase subunit C: STAQ_02030; methylglutamate dehydrogenase subunit D: STAQ_02020.

Compounds on the reference map, across all species
CO2; Pyruvate; Acetyl-CoA; Acetate; Oxaloacetate; Glycine; Glyoxylate; Formate; L-Serine; Formaldehyde; Phosphoenolpyruvate; L-Tyrosine; D-Fructose 6-phosphate; Tetrahydrofolate; Glycerone phosphate; D-Glyceraldehyde 3-phosphate; Methanol; 5,10-Methylenetetrahydrofolate; (S)-Malate; Hydroxypyruvate; Glycerone; 3-Phospho-D-glycerate; D-Ribulose 5-phosphate; Methylamine; Acetyl phosphate; D-Xylulose 5-phosphate; CO; D-Glycerate; 2-Oxoadipate; D-Fructose 1,6-bisphosphate; Tyramine; Dimethylamine; Trimethylamine; Sulfoacetaldehyde; 2-Phospho-D-glycerate; Methanofuran; Coenzyme F420; Formylmethanofuran; O-Phospho-L-serine; S-Formylglutathione; N-Methyl-L-glutamate; Reduced coenzyme F420; Trimethylamine N-oxide; 5,6,7,8-Tetrahydromethanopterin; 5-Formyl-5,6,7,8-tetrahydromethanopterin; Methane; 3-Phosphonooxypyruvate; Coenzyme M; 2-(Methylthio)ethanesulfonate; 5,10-Methenyltetrahydromethanopterin; L-Malyl-CoA; 5,10-Methylenetetrahydromethanopterin; 5-Methyl-5,6,7,8-tetrahydromethanopterin; Coenzyme B; 5-Amino-6-(1-D-ribitylamino)uracil; Coenzyme M 7-mercaptoheptanoylthreonine-phosphate heterodisulfide; 3-Sulfopyruvate; D-arabino-Hex-3-ulose 6-phosphate; (2R)-O-Phospho-3-sulfolactate; (2R)-3-Sulfolactate; S-(Hydroxymethyl)glutathione; (R)-(Homo)2-citrate; 2-Oxopimelate; 2-Oxosuberate; 7-Oxoheptanoic acid; 7-Mercaptoheptanoic acid; 7-Mercaptoheptanoylthreonine; (-)-threo-Iso(homo)2-citrate; (R)-(Homo)3-citrate; (-)-threo-Iso(homo)3-citrate; 5-Methyl-H4SPT; Tetrahydrosarcinapterin; Coenzyme F420-3; Coenzyme F420-1; Coenzyme F420-0; 7,8-Didemethyl-8-hydroxy-5-deazariboflavin; (2S)-Lactyl-2-diphospho-5'-guanosine; (2S)-2-Phospholactate; cis-(Homo)2-aconitate; cis-(Homo)3-aconitate; gamma-Glutamyltyramine; (5-Formylfuran-3-yl)methyl phosphate; [5-(Aminomethyl)furan-3-yl]methyl phosphate; [5-(Aminomethyl)furan-3-yl]methyl diphosphate; (4-{4-[2-(gamma-L-Glutamylamino)ethyl]phenoxymethyl}furan-2-yl)methanamine; 5-Amino-5-(4-hydroxybenzyl)-6-(D-ribitylimino)-5,6-dihydrouracil; Dehydro coenzyme F420-0; Enolpyruvoyl-2-diphospho-5'-guanosine

Modules complete in this genome
  Serine biosynthesis, glycerate-3P => serine (M00020)

Related pathways
  Glycolysis / Gluconeogenesis; Pentose phosphate pathway; Glycine, serine and threonine metabolism; Lysine biosynthesis; Glyoxylate and dicarboxylate metabolism; Other carbon fixation pathways; Riboflavin metabolism; Folate biosynthesis; Nitrogen metabolism; Sulfur metabolism
